Pathway: DNA replication - Algoriphagus halophilus
KEGG pathway ahap03030
Organism: Algoriphagus halophilus (Prokaryotes > Bacteria > Bacteroidota > Algoriphagus)
Derived from the reference map by orthology, which does not show that the pathway is active here.
Only part of this genome's gene assignments is listed here.
Class: Genetic Information Processing > Replication and repair

A complex network of interacting proteins and enzymes is required for DNA replication. Generally, DNA replication follows a multistep enzymatic pathway. At the DNA replication fork, a DNA helicase (DnaB or MCM complex) precedes the DNA synthetic machinery and unwinds the duplex parental DNA in cooperation with the SSB or RPA. On the leading strand, replication occurs continuously in a 5 to 3 direction, whereas on the lagging strand, DNA replication occurs discontinuously by synthesis and joining of short Okazaki fragments. In prokaryotes, the leading strand replication apparatus consists of a DNA polymerase (pol III core), a sliding clamp (beta), and a clamp loader (gamma delta complex). The DNA primase (DnaG) is needed to form RNA primers. Normally, during replication of the lagging-strand DNA template, an RNA primer is removed either by an RNase H or by the 5 to 3 exonuclease activity of DNA pol I, and the DNA ligase joins the Okazaki fragments. In eukaryotes, three DNA polymerases (alpha, delta, and epsilon) have been identified. DNA primase forms a permanent complex with DNA polymerase alpha. PCNA and RFC function as a clamp and a clamp loader. FEN 1 and RNase H1 remove the RNA from the Okazaki fragments and DNA ligase I joins the DNA.

## Genes
- dnaN (V8V91_19220): DNA polymerase III subunit beta [K02338; EC 2.7.7.7]
- holA (V8V91_00395): DNA polymerase III subunit delta [K02340; EC 2.7.7.7]
- V8V91_03100: exonuclease domain-containing protein [K02342; EC 2.7.7.7]
- V8V91_13275: 3'-5' exonuclease [K02342; EC 2.7.7.7]
